Menaquinone biosynthesis in Nitrococcus mobilis Nb-231

Class: Quinol/quinone metabolism. Proteins placed by automatic annotation (unreviewed entries).

Sub-pathway: menaquinol from 1,4-dihydroxy-2-naphthoate
Step 2 of 2: demethylmenaquinone methyltransferase (EC 2.1.1.163); 2-methoxy-6-polyprenyl-1,4-benzoquinol methylase (EC 2.1.1.201). Genes: ubiE (NB231_11054, A4BTY9)
  a 2-demethylmenaquinol + S-adenosyl-L-methionine = a menaquinol + S-adenosyl-L-homocysteine + H(+) [RHEA:42640]
  a 2-methoxy-6-(all-trans-polyprenyl)benzene-1,4-diol + S-adenosyl-L-methionine = a 5-methoxy-2-methyl-3-(all-trans-polyprenyl)benzene-1,4-diol + S-adenosyl-L-homocysteine + H(+) [RHEA:28286]
